Archaeosine-tRNA biosynthesis in Halomarina oriensis

Class: tRNA modification. Proteins placed by automatic annotation (unreviewed entries).

Member: tRNA-guanine(15) transglycosylase (EC 2.4.2.48). Genes: tgtA (GQS65_21205, A0A6B0GS33)
  guanosine(15) in tRNA + 7-cyano-7-carbaguanine = 7-cyano-7-carbaguanosine(15) in tRNA + guanine [RHEA:43164]
Other members. Genes: GQS65_05995 (A0A6B0GPM5)
